Thyroid hormone biosynthesis in Pteruthius melanotis

Class: Hormone biosynthesis. Proteins placed by automatic annotation (unreviewed entries).

Member: NAD(P)H oxidase (H2O2-forming) (EC 1.6.3.1). Genes: Duox2 (PTEMEL_R09516, A0A852MT83)
  NADH + O2 + H(+) = H2O2 + NAD(+) [RHEA:11264]
  NADPH + O2 + H(+) = H2O2 + NADP(+) [RHEA:11260]
